A KEGG organism pathway
Organism: Acropora millepora (Eukaryotes > Animals > other Eumetazoa > Cnidarians)
Projected from a reference pathway through KEGG orthologs, so not all of it need apply to this organism.

Interactions and regulation (reference wiring, genes placed by orthology):
* Key: -> activation, -| inhibition, => induced expression, =| repressed expression, --- binding, -+- dissociation, ..> indirect effect, -/- lost interaction, ... state change.
* 114963338 [CUBN] --- 114970003 [AMN]
* Cyanocobalamin/Methylcobalamin/Cobamide coenzyme --- 114963338 [CUBN]
* Cyanocobalamin/Methylcobalamin/Cobamide coenzyme --- 114956024 [MMACHC]

Genes:
* 114963157: multidrug resistance-associated protein 1-like [K05665; EC 7.6.2.3]
* 114971426: multidrug resistance-associated protein 1-like [K05665; EC 7.6.2.3]
* 114966641: lysosomal cobalamin transporter ABCD4-like [K05678; EC 7.6.2.8]
* 114965479: sodium-coupled monocarboxylate transporter 1-like [K14386]
* 114956456: glutamate carboxypeptidase 2-like [K14592; EC 3.4.17.21]
* 114974791: N-acetylated-alpha-linked acidic dipeptidase 2-like [K14592; EC 3.4.17.21]
* 122948340: glutamate carboxypeptidase 2-like [K14592; EC 3.4.17.21]
* 114954434: solute carrier family 19 (thiamine transporter), member 2/3 [K14610]
* 114966870: solute carrier family 23 member 2-like [K14611]
* 114975893: proton-coupled folate transporter-like [K14613]
* 114963338: uncharacterized protein LOC114963338 [K14616]
* 114964045: LMBR1 domain-containing protein 1 [K14617]
* 114956024: cyanocobalamin reductase \/ alkylcobalamin dealkylase-like [K14618; EC 1.16.1.6, 2.5.1.151]
* 114957822: phospholipase B1, membrane-associated-like [K14621; EC 3.1.1.4, 3.1.1.5]
* 114970003: protein amnionless-like isoform X1 [K18259]

Name of this pathway: Vitamin digestion and absorption - Acropora millepora
KEGG pathway amil04977
Class: Organismal Systems > Digestive system

Vitamins are a diverse and chemically unrelated group of organic substances that share a common feature of being essential for normal health and well-being. They catalyze numerous biochemical reactions. Because humans and other mammals cannot synthesize these compounds (except for some synthesis of niacin), they must obtain them from exogenous sources via intestinal absorption. Vitamins are classified based on their solubility in water or fat. Most of the water-soluble vitamins are transported across the small intestinal membrane by carrier-mediated mechanisms, but vitamin B12, cobalamin, is transported by a receptor-mediated mechanism. Intestinal absorption of fat-soluble vitamins requires all of the processes needed for fat absorption. After digestion, these vitamins and the products of pancreatic hydrolysis of triglycerides (TG) are emulsified by bile salts to form mixed micelles which are taken up by intestinal enterocytes and incorporated into chylomicrons (CM). CM are then secreted into the lymphatic system, and finally moves into the plasma.
